Tetrahydrofolylpolyglutamate biosynthesis in Ustilago trichophora

Class: Cofactor biosynthesis. Proteins placed by automatic annotation (unreviewed entries).

Member: tetrahydrofolate synthase (EC 6.3.2.17). Genes: UTRI_04507_B (A0A5C3EES8), UTRI_04507 (A0A5C3EHE5)
  (6S)-5,6,7,8-tetrahydrofolyl-(gamma-L-Glu)(n) + L-glutamate + ATP = (6S)-5,6,7,8-tetrahydrofolyl-(gamma-L-Glu)(n+1) + ADP + phosphate + H(+) [RHEA:10580]
Other members. Genes: UTRI_06512 (A0A5C3ELQ8), UTRI_06512_B (A0A5C3EPW1)
